A KEGG organism pathway
Organism: Winogradskyella sp. PG-2 (Prokaryotes > Bacteria > Bacteroidota > Winogradskyella)
The steps and any description are KEGG's general ones. This genome's genes are matched to them by orthology.

[Reactions]
- Glutaryl-CoA => Crotonoyl-CoA. Glutaryl-CoA + Electron-transferring flavoprotein <=> Crotonoyl-CoA + Reduced electron-transferring flavoprotein + CO2 (R02488, EC 1.3.8.6). Catalysed by glutaryl-CoA dehydrogenase: WPG_1693.
- Acetoacetyl-CoA => Acetyl-CoA. 2 Acetyl-CoA <=> CoA + Acetoacetyl-CoA (R00238, EC 2.3.1.9). Catalysed by acetyl-CoA C-acetyltransferase: WPG_3316.
- L-2-Aminoadipate 6-semialdehyde <=> L-2-Aminoadipate (R13037). Catalysed by L-aminoadipate-semialdehyde dehydrogenase: WPG_1140.
- [Dihydrolipoyllysine-residue succinyltransferase] S-glutaryldihydrolipoyllysine => Glutaryl-CoA. Glutaryl-CoA + Enzyme N6-(dihydrolipoyl)lysine <=> CoA + [Dihydrolipoyllysine-residue succinyltransferase] S-glutaryldihydrolipoyllysine (R02571, EC 2.3.1.61). Catalysed by 2-oxoglutarate dehydrogenase E2 component (dihydrolipoamide succinyltransferase): WPG_0992, WPG_2505, WPG_0675.
- Enzyme N6-(dihydrolipoyl)lysine => Enzyme N6-(lipoyl)lysine. Enzyme N6-(dihydrolipoyl)lysine + NAD+ <=> Enzyme N6-(lipoyl)lysine + NADH + H+ (R07618, EC 1.8.1.4). Catalysed by dihydrolipoyl dehydrogenase: WPG_3438, WPG_2888.
- (S)-5-Amino-3-oxohexanoic acid => Acetoacetate + L-3-Aminobutyryl-CoA. (S)-5-Amino-3-oxohexanoic acid + Acetyl-CoA <=> L-3-Aminobutyryl-CoA + Acetoacetate (R10564, EC 2.3.1.247). Catalysed by 3-keto-5-aminohexanoate cleavage enzyme: WPG_3396.
- 4-Trimethylammoniobutanal => 4-Trimethylammoniobutanoate. 4-Trimethylammoniobutanal + NAD+ + H2O <=> 4-Trimethylammoniobutanoate + NADH + H+ (R03283, EC 1.2.1.3). Catalysed by aldehyde dehydrogenase (NAD+): WPG_0936.

This pathway is Lysine degradation - Winogradskyella sp. PG-2.
KEGG pathway win00310
Class: Metabolism > Amino acid metabolism
